A KEGG organism pathway
Organism: Balaenoptera acutorostrata scammoni (minke whale) (Eukaryotes > Animals > Mammals > Artiodactyla)
Derived from the reference map by orthology, which does not show that the pathway is active here.

Interactions and regulation (reference wiring, genes placed by orthology):
Key: -> activation, -| inhibition, => induced expression, =| repressed expression, --- binding, -+- dissociation, ..> indirect effect, -/- lost interaction, ... state change.
L-Leucine -| SESN2
SESN2 -| MIOS group (MIOS, SEH1L, WDR24, WDR59, SEC13)
MIOS group -| DEPDC5/NPRL2/NPRL3
DEPDC5/NPRL2/NPRL3 -| RRAGA/103001049 [RRAGA_B]
RRAGA/103001049 [RRAGA_B] --- RRAGC/RRAGD
L-Arginine -| CASTOR1
CASTOR1 -| MIOS group
CASTOR1 --- CASTOR2
SLC7A5 --- SLC3A2
AMP -> PRKAA2/PRKAA1
PRKAA2/PRKAA1 -> the complex of TSC1/TSC2 + TBC1D7 (phosphorylation)
PRKAA2/PRKAA1 -| MTOR (phosphorylation)
the complex of TSC1/TSC2 + TBC1D7 -| RHEB
RHEB -> MTOR
MTOR --- MLST8; TELO2; RPTOR; TTI1
MTOR -> CLIP1; GRB10; LPIN2/LPIN3/LPIN1; RPS6KB2/RPS6KB1 (phosphorylation)
MTOR -| ULK1/ULK2; EIF4EBP1 (phosphorylation)
TELO2 --- TTI1
EIF4EBP1 -| EIF4E2 group (EIF4E2, EIF4E1B, EIF4E, 103000570 [EIF4E])
RPS6KB2/RPS6KB1 -> EIF4B; RPS6/103010179 [RP-S6e] (phosphorylation)
the complex of STK11 + STRADA/STRADB + CAB39/CAB39L -> PRKAA2/PRKAA1 (phosphorylation)
SLC38A9 -> LAMTOR1 group (LAMTOR1, LAMTOR2, LAMTOR3, LAMTOR4, LAMTOR5)
LAMTOR1 group -> the complex of RRAGA/103001049 [RRAGA_B] + RRAGC/RRAGD
the complex of RRAGA/103001049 [RRAGA_B] + RRAGC/RRAGD -> MTOR
ATP6V1A group (ATP6V1A, ATP6V1B1, ATP6V1C1, ATP6V1C2, ATP6V1D, ATP6V1E2, ATP6V1E1, ATP6V1F, ATP6V1G2, ATP6V1G3, ATP6V1G1, ATP6V1H, 102997552 [ATPeV1B], 103003700 [ATPeV1B]) -> LAMTOR1 group
FNIP1/FNIP2 --- FLCN
the complex of FLCN + FNIP1/FNIP2 -> the complex of RRAGA/103001049 [RRAGA_B] + RRAGC/RRAGD
SKP2 -| RRAGA/103001049 [RRAGA_B] (ubiquitination)
RNF152 -| RRAGA/103001049 [RRAGA_B] (ubiquitination)
WNT1 group (WNT1, WNT2, WNT2B, WNT3, WNT3A, WNT4, WNT5A, WNT5B, WNT6, WNT7B, WNT7A, WNT8A, WNT8B, WNT9A, WNT9B, WNT10A, WNT10B, WNT11, WNT16) -> the complex of FZD7 group (FZD7, FZD1, FZD2, FZD3, FZD4, FZD6, FZD10, FZD9) + LRP6/LRP5
the complex of FZD7 group + LRP6/LRP5 -> DVL2/DVL1/DVL3
DVL2/DVL1/DVL3 -| GSK3B
GSK3B -> the complex of TSC1/TSC2 + TBC1D7 (phosphorylation)
TNF -> TNFRSF1A
TNFRSF1A -> IKBKB
IKBKB -| the complex of TSC1/TSC2 + TBC1D7 (phosphorylation)
FZD7 group --- LRP6/LRP5
DDIT4 -> the complex of TSC1/TSC2 + TBC1D7
DEPTOR -| MTOR
PTEN -| Phosphatidylinositol-3,4,5-trisphosphate (phosphorylation)
Phosphatidylinositol-3,4,5-trisphosphate -> PDPK1
PDPK1 -> AKT3/AKT2/AKT1 (phosphorylation)
AKT3/AKT2/AKT1 -> CHUK
AKT3/AKT2/AKT1 -| AKT1S1; the complex of TSC1/TSC2 + TBC1D7 (phosphorylation)
AKT1S1 -| RPTOR; MTOR
CHUK -> MTOR (phosphorylation)
MTOR --- RICTOR
MTOR -> RHOA; PRKCA/PRKCB/PRKCG; SGK1 (phosphorylation)
RICTOR --- MAPKAP1; PRR5L
IGF1/INS -> IGF1R/INSR
IGF1R/INSR -> GRB2; IRS1
GRB2 -> SOS1/SOS2
SOS1/SOS2 -> HRAS/KRAS/NRAS
HRAS/KRAS/NRAS -> BRAF/RAF1
BRAF/RAF1 -> MAP2K1/MAP2K2 (phosphorylation)
MAP2K1/MAP2K2 -> MAPK1/MAPK3 (phosphorylation)
MAPK1/MAPK3 -> RPS6KA1 group (RPS6KA1, RPS6KA6, RPS6KA2, RPS6KA3) (phosphorylation)
MAPK1/MAPK3 -| the complex of TSC1/TSC2 + TBC1D7 (phosphorylation)
RPS6KA1 group -| the complex of TSC1/TSC2 + TBC1D7 (phosphorylation)
IRS1 -> PIK3CA group (PIK3CA, PIK3CB, PIK3CD, PIK3R1, PIK3R3, PIK3R2) (phosphorylation)
PIK3CA group -> Phosphatidylinositol-3,4,5-trisphosphate
PIK3CA group -> MTOR (phosphorylation)
GRB10 -| IGF1R/INSR
RPS6KB2/RPS6KB1 -| IRS1 (phosphorylation)

Genes:
WNT2 (103003752): Wnt family member 2 [K00182]
WNT2B (103013943): Wnt family member 2B [K00182]
WNT3 (103015001): Wnt family member 3 [K00312]
WNT3A (103020927): Wnt family member 3A [K00312]
WNT4 (103009300): Wnt family member 4 [K00408]
WNT5A (103001360): protein Wnt-5a-like [K00444]
WNT5B (103020226): Wnt family member 5B [K00444]
WNT6 (102997453): Wnt family member 6 [K00445]
WNT7B (103004744): Wnt family member 7B [K00572]
WNT7A (103016619): protein Wnt-7a-like [K00572]
WNT8A (103004198): Wnt family member 8A [K00714]
WNT8B (103014029): Wnt family member 8B [K00714]
PIK3CA (103012691): phosphatidylinositol-4,5-bisphosphate 3-kinase catalytic subunit alpha [K00922; EC 2.7.1.153]
PIK3CB (103012931): phosphatidylinositol-4,5-bisphosphate 3-kinase catalytic subunit beta [K00922; EC 2.7.1.153]
PIK3CD (103014043): phosphatidylinositol-4,5-bisphosphate 3-kinase catalytic subunit delta [K00922; EC 2.7.1.153]
WNT9A (103012928): Wnt family member 9A [K01064]
WNT9B (103020386): Wnt family member 9B [K01064]
PTEN (102998704): phosphatase and tensin homolog [K01110; EC 3.1.3.16, 3.1.3.48, 3.1.3.67]
WNT10A (103000687): Wnt family member 10A [K01357]
WNT10B (103016899): Wnt family member 10B [K01357]
WNT11 (103016115): Wnt family member 11 [K01384]
WNT16 (103018475): Wnt family member 16 [K01558]
ATP6V1H (103005586): V-type H+-transporting ATPase subunit H [K02144]
ATP6V1A (103010870): ATPase H+ transporting V1 subunit A [K02145; EC 7.1.2.2]
102997552: V-type proton ATPase subunit B, brain isoform-like [K02147]
103003700: V-type proton ATPase subunit B, brain isoform-like [K02147]
ATP6V1B1 (103008520): ATPase H+ transporting V1 subunit B1 [K02147]
ATP6V1C1 (103000063): V-type H+-transporting ATPase subunit C [K02148]
ATP6V1C2 (103001099): V-type H+-transporting ATPase subunit C [K02148]
ATP6V1D (103004814): V-type H+-transporting ATPase subunit D [K02149]
ATP6V1E2 (103003818): V-type H+-transporting ATPase subunit E [K02150]
ATP6V1E1 (103014368): V-type H+-transporting ATPase subunit E [K02150]
ATP6V1F (103000999): V-type H+-transporting ATPase subunit F [K02151]
ATP6V1G2 (103006464): V-type H+-transporting ATPase subunit G [K02152]
ATP6V1G3 (103017386): V-type H+-transporting ATPase subunit G [K02152]
ATP6V1G1 (103019121): V-type H+-transporting ATPase subunit G [K02152]
FZD2 (102998345): frizzled class receptor 2 [K02235]
FZD3 (103010053): frizzled class receptor 3 [K02329]
DVL2 (103001138): segment polarity protein dishevelled [K02353]
DVL1 (103006135): segment polarity protein dishevelled [K02353]
DVL3 (103009589): segment polarity protein dishevelled [K02353]
FZD4 (103020165): frizzled class receptor 4 [K02354]
FZD6 (102999603): frizzled class receptor 6 [K02376]
FZD7 (103008493): frizzled class receptor 7 [K02432]
FZD1 (103019298): frizzled class receptor 1 [K02432]
PIK3R1 (103007464): phosphoinositide-3-kinase regulatory subunit 1 [K02649]
PIK3R3 (103008077): phosphoinositide-3-kinase regulatory subunit 3 [K02649]
PIK3R2 (103009307): phosphoinositide-3-kinase regulatory subunit 2 [K02649]
PRKCA (103004532): protein kinase C alpha [K02677; EC 2.7.11.13]
HRAS (103006545): HRas proto-oncogene, GTPase [K02833]
FZD10 (103006051): frizzled class receptor 10 [K02842]
FZD9 (103015505): frizzled class receptor 9 [K02842]
RPS6 (103003760): ribosomal protein S6 [K02991]
103010179: small subunit ribosomal protein S6e [K02991]
LRP6 (103003673): LDL receptor related protein 6 [K03068]
LRP5 (103011202): LDL receptor related protein 5 [K03068]
GSK3B (102998893): glycogen synthase kinase 3 beta [K03083; EC 2.7.11.26]
SOS1 (102999196): SOS Ras/Rac guanine nucleotide exchange factor 1 [K03099]
SOS2 (103019365): SOS Ras/Rho guanine nucleotide exchange factor 2 [K03099]
TNF (103005897): tumor necrosis factor [K03156]
TNFRSF1A (103016474): TNF receptor superfamily member 1A [K03158]
WNT1 (103017176): Wnt family member 1 [K03209]
EIF4B (103002380): eukaryotic translation initiation factor 4B [K03258]
103000570: eukaryotic translation initiation factor 4E-like [K03259]
EIF4E2 (103007187): eukaryotic translation initiation factor 4E family member 2 [K03259]
EIF4E1B (103007721): eukaryotic translation initiation factor 4E family member 1B [K03259]
EIF4E (103013738): eukaryotic translation initiation factor 4E [K03259]
SKP2 (103007736): S-phase kinase associated protein 2 [K03875]
GRB2 (103010512): growth factor receptor bound protein 2 [K04364]
BRAF (103002372): B-Raf proto-oncogene, serine/threonine kinase [K04365; EC 2.7.11.1]
RAF1 (103014337): Raf-1 proto-oncogene, serine/threonine kinase [K04366; EC 2.7.11.1]
MAP2K1 (103017381): mitogen-activated protein kinase kinase 1 [K04368; EC 2.7.12.2]
MAP2K2 (103018627): mitogen-activated protein kinase kinase 2 [K04369; EC 2.7.12.2]
LAMTOR3 (103018544): late endosomal/lysosomal adaptor, MAPK and MTOR activator 3 [K04370]
MAPK1 (102999619): mitogen-activated protein kinase 1 [K04371; EC 2.7.11.24]
MAPK3 (103002590): mitogen-activated protein kinase 3 [K04371; EC 2.7.11.24]
RPS6KA1 (102998068): ribosomal protein S6 kinase A1 [K04373; EC 2.7.11.1]
RPS6KA6 (103001540): ribosomal protein S6 kinase, 90kDa, polypeptide 6 [K04373; EC 2.7.11.1]
RPS6KA2 (103001596): ribosomal protein S6 kinase A2 [K04373; EC 2.7.11.1]
RPS6KA3 (103013427): ribosomal protein S6 kinase A3 [K04373; EC 2.7.11.1]
AKT3 (103002026): AKT serine/threonine kinase 3 [K04456; EC 2.7.11.1]
AKT2 (103004139): AKT serine/threonine kinase 2 [K04456; EC 2.7.11.1]
AKT1 (103013147): AKT serine/threonine kinase 1 [K04456; EC 2.7.11.1]
CHUK (103015414): conserved helix-loop-helix ubiquitous kinase [K04467; EC 2.7.11.10]
RHOA (103019793): ras homolog family member A [K04513]
INS (103021022): insulin [K04526]
INSR (103018249): insulin receptor [K04527; EC 2.7.10.1]
RPS6KB2 (102998750): ribosomal protein S6 kinase B2 [K04688; EC 2.7.11.1]
RPS6KB1 (103019799): ribosomal protein S6 kinase B1 [K04688; EC 2.7.11.1]
IGF1R (103015537): insulin like growth factor 1 receptor [K05087; EC 2.7.10.1]
IGF1 (103014780): insulin like growth factor 1 [K05459]
PDPK1 (103010966): 3-phosphoinositide dependent protein kinase 1 [K06276; EC 2.7.11.1]
SLC3A2 (103019552): solute carrier family 3 member 2 [K06519]
PRKAA2 (103018222): protein kinase AMP-activated catalytic subunit alpha 2 [K07198; EC 2.7.11.31]
PRKAA1 (103019090): protein kinase AMP-activated catalytic subunit alpha 1 [K07198; EC 2.7.11.31]
MTOR (103004460): mechanistic target of rapamycin [K07203; EC 2.7.11.1]
RPTOR (103001225): regulatory associated protein of MTOR complex 1 [K07204]
EIF4EBP1 (103018352): eukaryotic translation initiation factor 4E binding protein 1 [K07205]
TSC1 (103010162): tuberous sclerosis 1 [K07206]
TSC2 (103008177): tuberous sclerosis 2 [K07207]
RHEB (103000566): Ras homolog enriched in brain [K07208]
IKBKB (103015119): inhibitor of nuclear factor kappa B kinase subunit beta [K07209; EC 2.7.11.10]
STK11 (103015566): serine/threonine kinase 11 [K07298; EC 2.7.11.1]
KRAS (103015457): KRAS proto-oncogene, GTPase [K07827]
NRAS (103004931): neuroblastoma RAS viral oncogene homolog [K07828]
MLST8 (103018020): MTOR associated protein, LST8 homolog [K08266]
RICTOR (103000795): RPTOR independent companion of MTOR complex 2 [K08267]
ULK2 (103000249): unc-51 like autophagy activating kinase 2 [K08269; EC 2.7.11.1]
DDIT4 (103009161): DNA damage inducible transcript 4 [K08270]
STRADA (103020490): STE20-related kinase adaptor alpha [K08271]
CAB39 (102998360): calcium binding protein 39 [K08272]
CAB39L (103016729): calcium binding protein 39 [K08272]
FLCN (103015269): folliculin [K09594]
CLIP1 (103012269): CAP-Gly domain containing linker protein 1 [K10421]
TELO2 (103010686): telomere maintenance 2 [K11137]
SGK1 (103016100): serum/glucocorticoid regulated kinase 1 [K13302; EC 2.7.11.1]
SLC7A5 (103009963): solute carrier family 7 member 5 [K13780]
SEC13 (103008403): SEC13 homolog, nuclear pore and COPII coat complex component [K14004]
SEH1L (103014735): SEH1 like nucleoporin [K14299]
SLC38A9 (102999154): solute carrier family 38 member 9 [K14995]
RNF152 (103013228): ring finger protein 152 [K15705; EC 2.3.2.27]
LPIN2 (103009670): lipin 2 [K15728; EC 3.1.3.4]
LPIN3 (103015641): lipin 3 [K15728; EC 3.1.3.4]
LPIN1 (103020868): lipin 1 [K15728; EC 3.1.3.4]
IRS1 (103011761): insulin receptor substrate 1 [K16172]
AKT1S1 (103005941): AKT1 substrate 1 [K16184]
103001049: Ras-related GTP-binding protein A/B [K16185]
RRAGA (103001733): Ras-related GTP-binding protein A/B [K16185]
RRAGC (103006791): Ras-related GTP-binding protein C/D [K16186]
RRAGD (103009693): Ras-related GTP-binding protein C/D [K16186]
LAMTOR5 (103002875): ragulator complex protein LAMTOR5 [K16344]
STRADB (103006441): STE20-related kinase adaptor beta [K17532]
PRKCB (103012542): protein kinase C beta [K19662; EC 2.7.11.13]
PRKCG (103017540): protein kinase C gamma [K19663; EC 2.7.11.13]
GRB10 (102999267): growth factor receptor bound protein 10 [K20064]
SESN2 (102999681): sestrin 2 [K20394]
TBC1D7 (103016953): TBC1 domain family member 7 [K20396]
LAMTOR1 (103020585): ragulator complex protein LAMTOR1 [K20397]
LAMTOR2 (103008496): ragulator complex protein LAMTOR2 [K20398]
LAMTOR4 (103009649): ragulator complex protein LAMTOR4 [K20399]
FNIP1 (103003155): folliculin-interacting protein 1 [K20400]
FNIP2 (103005741): folliculin-interacting protein 2 [K20401]
DEPTOR (103001334): DEP domain containing MTOR interacting protein [K20402]
TTI1 (103000336): TELO2 interacting protein 1 [K20403]
DEPDC5 (103007725): DEP domain containing 5 [K20404]
NPRL2 (103004177): NPR2-like, GATOR1 complex subunit [K20405]
NPRL3 (103011450): NPR3 like, GATOR1 complex subunit [K20406]
MIOS (103000195): meiosis regulator for oocyte development [K20407]
WDR24 (103020413): WD repeat domain 24 [K20408]
WDR59 (103000738): WD repeat domain 59 [K20409]
MAPKAP1 (103017621): mitogen-activated protein kinase associated protein 1 [K20410]
PRR5L (103018309): proline rich 5 like [K20411]
ULK1 (103000929): unc-51 like autophagy activating kinase 1 [K21357; EC 2.7.11.1]
CASTOR1 (103001973): cytosolic arginine sensor for mTORC1 subunit 1 [K23080]
CASTOR2 (103013286): cytosolic arginine sensor for mTORC1 subunit 2 [K23081]

The pathway described above: mTOR signaling pathway - Balaenoptera acutorostrata scammoni (minke whale)
KEGG pathway bacu04150
Class: Environmental Information Processing > Signal transduction

The mammalian (mechanistic) target of rapamycin (mTOR) is a highly conserved serine/threonine protein kinase, which exists in two complexes termed mTOR complex 1 (mTORC1) and 2 (mTORC2). mTORC1 contains mTOR, Raptor, PRAS40, Deptor, mLST8, Tel2 and Tti1. mTORC1 is activated by the presence of growth factors, amino acids, energy status, stress and oxygen levels to regulate several biological processes, including lipid metabolism, autophagy, protein synthesis and ribosome biogenesis. On the other hand, mTORC2, which consists of mTOR, mSin1, Rictor, Protor, Deptor, mLST8, Tel2 and Tti1, responds to growth factors and controls cytoskeletal organization, metabolism and survival.
